# Carbapenem biosynthesis - Pseudomonas frederiksbergensis
KEGG pathway pfk00332
Organism: Pseudomonas frederiksbergensis (Prokaryotes > Bacteria > other Gammaproteobacteria > Pseudomonas)
Derived from the reference map by orthology, which does not show that the pathway is active here.
Class: Metabolism > Biosynthesis of other secondary metabolites

Carbapenems are broad-spectrum beta-lactam antibiotics, which are often considered as the antibiotics of last resort. A naturally occurring carbapenem, thienamycin, was first discovered in Streptomyces cattleya. This diagram shows how a simple carbapenem, carbapenem-3-carboxylate, is synthesized from malonyl-CoA and pyrroline-5-carboxylate. For structurally complex carbapenems, such as thienamycin, olivanic acid, epi-thienamycin and carbapenems of the OA-6129 group, uncertainty remains about the mechanism and timing for the inversion of the C-5 carbapenam bridgehead, the desaturation of the C-2/C-3 bond and the attachment of the C-2 and C-6 side chains.

Reactions:
* L-Glutamate => L-Glutamyl 5-phosphate. ATP + L-Glutamate <=> ADP + L-Glutamyl 5-phosphate (R00239, EC 2.7.2.11). Catalysed by glutamate 5-kinase: PFAS1_15460.
* L-Glutamyl 5-phosphate => L-Glutamate 5-semialdehyde. L-Glutamate 5-semialdehyde + Orthophosphate + NADP+ <=> L-Glutamyl 5-phosphate + NADPH + H+ (R03313, EC 1.2.1.41). Catalysed by glutamate-5-semialdehyde dehydrogenase: PFAS1_14880, PFAS1_28080.
